# Starch and sucrose metabolism - Leptospirillum sp. Group II
KEGG pathway leg00500
Organism: Leptospirillum sp. Group II (Prokaryotes > Bacteria > Nitrospirota > Leptospirillum)
Genes are placed on KEGG's reference pathway by orthology. The organism may not use every step.
Class: Metabolism > Carbohydrate metabolism

Trehalose biosynthesis, D-glucose-1P => trehalose (module M00565, complete in this genome):
(1) D-Glucose 1-phosphate => ADP-glucose. ATP + D-Glucose 1-phosphate <=> Diphosphate + ADP-glucose (R00948, EC 2.7.7.27). Catalysed by glucose-1-phosphate adenylyltransferase: glgC (ABH19_13060).
(2) ADP-glucose => Amylose. ADP-glucose + Amylose <=> ADP + Amylose (R02421, EC 2.4.1.21). Catalysed by starch synthase: ABH19_06135.
(3) Amylose <=> Starch (R02110, EC 2.4.1.18). Catalysed by 1,4-alpha-glucan branching enzyme: ABH19_13035.
(4) Starch => Maltodextrin. Starch + n H2O <=> (n+1) Maltodextrin (R11261, EC 3.2.1.68). Catalysed by isoamylase: ABH19_12050.
(5) Maltodextrin <=> 1-alpha-D-[(1->4)-alpha-D-Glucosyl](n-1)-alpha-D-glucopyranoside (R01824, EC 5.4.99.15). Catalysed by (1->4)-alpha-D-glucan 1-alpha-D-glucosylmutase: ABH19_03405.
(6) 1-alpha-D-[(1->4)-alpha-D-Glucosyl](n-1)-alpha-D-glucopyranoside => alpha,alpha-Trehalose. 1-alpha-D-[(1->4)-alpha-D-Glucosyl](n-1)-alpha-D-glucopyranoside + H2O <=> alpha,alpha-Trehalose + Maltodextrin (R11256, EC 3.2.1.141). Catalysed by maltooligosyltrehalose trehalohydrolase: ABH19_03400.

Glycogen degradation, glycogen => glucose-6P (module M00855, partly present):
(1) Starch => D-Glucose 1-phosphate. Starch + Orthophosphate <=> Amylose + D-Glucose 1-phosphate (R02111, EC 2.4.1.1). Catalysed by glycogen phosphorylase: ABH19_06850; 4-alpha-glucanotransferase: ABH19_13050.
(2) D-Glucose 1-phosphate <=> D-Glucose 6-phosphate (R08639, EC 5.4.2.2). Catalysed by phosphoglucomutase: ABH19_06845; phosphomannomutase / phosphoglucomutase: ABH19_08580.

Further reactions:
- D-Glucose 1-phosphate => UDP-glucose. UTP + D-Glucose 1-phosphate <=> Diphosphate + UDP-glucose (R00289, EC 2.7.7.9). Catalysed by UTP--glucose-1-phosphate uridylyltransferase: ABH19_00685, ABH19_03610.
- D-Glucose 1-phosphate => CDP-glucose. CTP + D-Glucose 1-phosphate <=> Diphosphate + CDP-glucose (R00956, EC 2.7.7.33). Catalysed by glucose-1-phosphate cytidylyltransferase: ABH19_04275.
- D-Glucose => D-Glucose 6-phosphate. ATP + D-Glucose <=> ADP + D-Glucose 6-phosphate (R00299, EC 2.7.1.2). Catalysed by glucokinase: ABH19_03910, ABH19_04905.
- D-Glucose 6-phosphate <=> D-Fructose 6-phosphate (R00771, EC 5.3.1.9). Catalysed by glucose-6-phosphate isomerase: pgi (ABH19_08720); transaldolase / glucose-6-phosphate isomerase: ABH19_03895, ABH19_04920.
- UDP-glucose + D-Glucose 6-phosphate => alpha,alpha'-Trehalose 6-phosphate. UDP-glucose + alpha-D-Glucose 6-phosphate <=> UDP + alpha,alpha'-Trehalose 6-phosphate (R02737, EC 2.4.1.15). Catalysed by trehalose 6-phosphate synthase/phosphatase: ABH19_05305.
- alpha,alpha'-Trehalose 6-phosphate => alpha,alpha-Trehalose. alpha,alpha'-Trehalose 6-phosphate + H2O <=> alpha,alpha-Trehalose + Orthophosphate (R02778, EC 3.1.3.12). Catalysed by trehalose 6-phosphate phosphatase: ABH19_05300; trehalose 6-phosphate synthase/phosphatase: ABH19_05305.
- alpha-Maltose 1-phosphate => Amylose. alpha-Maltose 1-phosphate + Amylose(n) <=> Orthophosphate + Amylose(n+2) (R09994, EC 2.4.99.16). Catalysed by starch synthase (maltosyl-transferring): ABH19_03475.
- Starch => D-Glucose. Starch + H2O <=> D-Glucose + Starch (R01790, EC 3.2.1.3). Catalysed by glucoamylase: ABH19_09920, ABH19_09930.
- Starch <=> Dextrin + Maltose (R02112, EC 3.2.1.1). Catalysed by maltose alpha-D-glucosyltransferase / alpha-amylase: ABH19_03410, ABH19_03415.
- Maltose <=> alpha,alpha-Trehalose (R01557, EC 5.4.99.16). Catalysed by maltose alpha-D-glucosyltransferase / alpha-amylase: ABH19_03410, ABH19_03415.
- Maltose => D-Glucose + Amylose. Amylose + n D-Glucose <=> n Maltose (R05196, EC 2.4.1.25). Catalysed by 4-alpha-glucanotransferase: ABH19_13050.
- Maltose => alpha-Maltose 1-phosphate. ATP + Maltose <=> ADP + alpha-Maltose 1-phosphate (R09945, EC 2.7.1.175). Catalysed by maltokinase: ABH19_03480.
- Dextrin => D-Glucose. Dextrin + H2O <=> D-Glucose + Dextrin (R01791, EC 3.2.1.3). Catalysed by glucoamylase: ABH19_09920, ABH19_09930.
- Maltodextrin => Maltose. Maltodextrin + H2O <=> Maltose (R11262, EC 3.2.1.1). Catalysed by maltose alpha-D-glucosyltransferase / alpha-amylase: ABH19_03410, ABH19_03415.
- UDP-glucose => Cellulose. UDP-glucose + Cellulose <=> UDP + Cellulose (R02889, EC 2.4.1.12). Catalysed by cellulose synthase (UDP-forming): ABH19_08760.

Modules complete in this genome:
- Trehalose biosynthesis, D-glucose-1P => trehalose (M00565)
- Glycogen biosynthesis, glucose-1P => glycogen/starch (M00854)
